Anig_draft (panAsp-GEM): Reactions with no subsystem (part 6 of 8)
Organism: Aspergillus niger
1493 reactions and 1066 genes.

- Acetyl coenzyme A + Glyoxylate (extracellular) + Water (mitochondrial) => Coenzyme A + (S)-Malate (mitochondrial) in the mitochondria. Malate synthase (EC 2.3.3.9), encoded by 1146131.
- Fumarate (mitochondrial) + Water (mitochondrial) <=> (S)-Malate (mitochondrial) in the mitochondria. Fumarate hydratase (EC 4.2.1.2), encoded by 1090754.
- (S)-Malate (mitochondrial) + NADP+ (mitochondrial) => Carbon dioxide + NADPH (mitochondrial) + Pyruvate (mitochondrial) in the mitochondria. Malate dehydrogenase (NADP-specific) (malic enzyme) (EC 1.1.1.40), encoded by 1080547.
- 5,10-Methenyltetrahydrofolate (mitochondrial) + NADPH (mitochondrial) <=> 5,10-Methylenetetrahydrofolate (mitochondrial) + NADP+ (mitochondrial) in the mitochondria. Methylenetetrahydrofolate dehydrogenase (NADP+) (Trifunctional) (EC 1.5.1.5), encoded by 1089195.
- 5,10-Methylenetetrahydrofolate (mitochondrial) + NADPH (mitochondrial) <=> 5-Methyltetrahydrofolate (mitochondrial) + NADP+ (mitochondrial) in the mitochondria. Methylenetetrahydrofolate reductase (NADPH) (EC 1.5.1.20), encoded by 1080381.
- NADPH (mitochondrial) + N-Acetyl-L-glutamate 5-phosphate (mitochondrial) <=> NADP+ (mitochondrial) + N-Acetyl-L-glutamate 5-semialdehyde (mitochondrial) + Orthophosphate (mitochondrial) in the mitochondria. N-Acetyl-gamma-glutamyl-phosphate reductase (EC 1.2.1.38) and acetylglutamate kinase (EC 2.7.2.8), encoded by 187609.
- L-Glutamate 5-semialdehyde (mitochondrial) + Water (mitochondrial) + NADP+ (mitochondrial) <=> L-Glutamate (mitochondrial) + NADPH (mitochondrial) in the mitochondria. Delta-1-pyrroline-5-carboxylate dehydrogenase (EC 1.5.1.12), encoded by 1165947.
- Acetyl coenzyme A + L-Glutamate (mitochondrial) => Coenzyme A + N-Acetyl-L-glutamate (mitochondrial) in the mitochondria. Amino-acid N-acetyltransferase (EC 2.3.1.1), encoded by 187609.
- ATP (mitochondrial) + N-Acetyl-L-glutamate (mitochondrial) => ADP (mitochondrial) + N-Acetyl-L-glutamate 5-phosphate (mitochondrial) in the mitochondria. Acetylglutamate kinase (EC 2.7.2.8), encoded by 187609.
- L-Glutamate (mitochondrial) + N2-Acetyl-L-ornithine (mitochondrial) <=> N-Acetyl-L-glutamate (mitochondrial) + L-Ornithine (mitochondrial) in the mitochondria. Glutamate N-acetyltransferase (EC 2.3.1.35), encoded by 1162447.
- Carbamoyl phosphate (Mitochondrial) + L-Ornithine (mitochondrial) => L-Citrulline (mitochondrial) + Orthophosphate (mitochondrial) in the mitochondria. Ornithine carbamoyltransferase (argB) (EC 2.1.3.3), encoded by 1146717.
- L-Aspartate (mitochondrial) + ATP (mitochondrial) + L-Citrulline (mitochondrial) => AMP (mitochondrial) + Argininosuccinate (mitchondrial) + Pyrophosphate (mitochondrial) in the mitochondria. Argininosuccinate synthase (EC 6.3.4.5), encoded by 1165857 or 1160742.
- Argininosuccinate (mitchondrial) <=> L-Arginine (mitchondrial) + Fumarate (mitochondrial) in the mitochondria. Argininosuccinate lyase (EC 4.3.2.1), encoded by 180383.
- L-Arginine (mitchondrial) + Water (mitochondrial) => L-Ornithine (mitochondrial) + Urea (mitochondrial) in the mitochondria. Arginase (EC 3.5.3.1), encoded by 1155627.
- 1.033 L-Alanine (mitochondrial) + 0.413 L-Arginine (mitchondrial) + 0.628 L-Aspartate (mitochondrial) + 39.729 ATP (mitochondrial) + 0.899 L-Glutamate (mitochondrial) + 0.862 Glycine (mitochondrial) + 30.489 Water (mitochondrial) + 0.396 L-Isoleucine (mitochondrial) + 0.704 L-Leucine (mitochondrial) + 0.651 L-Lysine (mitochondrial) + 0.441 L-Proline (mitochondrial) + 0.503 L-Threonine (mitochondrial) + 0.536 L-Valine (mitochondrial) + 0.105 L-Methionine + 0.079 L-Cysteine + 0.628 L-Serine + 0.126 L-Tryptophan + 0.205 L-Tyrosine + 0.3 L-Glutamine + 0.205 L-Histidine + 0.312 L-Phenylalanine + 0.209 L-Asparagine => 39.729 ADP (mitochondrial) + 39.729 Orthophosphate (mitochondrial) + Protein in the mitochondria. Artificial reaction, encoded by 1146759 or 1152197 or 1180991 or 1118684 or 1142553 or 1209097 or 1174206 or 1024420 or 196819 or 1024201.
- GDP (mitochondrial) + Orthophosphate (mitochondrial) + Succinyl coenzyme A <=> Coenzyme A + GTP (mitochondrial) + Succinate (mitochondrial) in the mitochondria. Succinate CoA ligase (GDP forming) alpha/beta (EC 6.2.1.4), encoded by 1147280 and 1156031.
- Ubiquinone (mitochondrial) + Succinate (mitochondrial) <=> Fumarate (mitochondrial) + Ubiquinol (mitochondrial) in the mitochondria. Succinate dehydrogenase (ubiquinone) (EC 1.3.5.1), encoded by 1145565 and 1118089 and 1130591 and 1145218 and 1161274 and 1184511.
- 2-methyl isocitrate <=> Pyruvate (mitochondrial) + Succinate (mitochondrial) in the mitochondria. 2-methylisocitrate lyase (EC 4.1.3.30), encoded by 1111100.
- Lipoamide (mitochondrial) + Pyruvate (mitochondrial) => S-Acetyldihydrolipoamide (mitochondrial) + Carbon dioxide in the mitochondria. Pyruvate dehydrogenase (lipoamide) (EC 1.2.4.1), encoded by 1163767 and 1135907.
- 2 Pyruvate (mitochondrial) => 2-Acetolactate (mitochondrial) + Carbon dioxide in the mitochondria. Acetolactate synthase (EC 2.2.1.6), encoded by 1186757 or 1174283 or 1176790.
- 2-Acetolactate (mitochondrial) + NADPH (mitochondrial) <=> (R)-2,3-Dihydroxy-3-methylbutanoate (mitochondrial) + NADP+ (mitochondrial) in the mitochondria. Ketol-acid reductoisomerase (EC 1.1.1.86), encoded by 1123550.
- (R)-2,3-Dihydroxy-3-methylbutanoate (mitochondrial) => Water (mitochondrial) + 2-Oxoisovalerate (mitochondrial) in the mitochondria. Dihydroxy acid dehydratase (EC 4.2.1.9), encoded by 1108173 or 1150881 or 1187160.
- Water (mitochondrial) + Oxaloacetate (mitochondrial) + Propanoyl-CoA => 2-methyl citrate + Coenzyme A in the mitochondria. 2-Methylcitrate synthase (EC 2.3.3.5), encoded by 1126517.
- 2-methyl citrate <=> 2-methyl aconitate + Water (mitochondrial) in the mitochondria. 2-methylcitrate hydrolyase (EC 4.2.1.79), encoded by 1143395.
- 2-methyl aconitate + Water (mitochondrial) <=> 2-methyl isocitrate in the mitochondria. 2-methylisocitrate dehydratase (EC 4.2.1.99), encoded by 1146089.
- Water (mitochondrial) + NAD+ (mitochondrial) + Succinate-semialdehyde (mitochondrial) => NADH (mitochondrial) + Succinate (mitochondrial) in the mitochondria. Succinate-semialdehyde dehydrogenase (NAD+) (EC 1.2.1.16), encoded by 1114696.
- Ethanol (mitochondrial) + NAD+ (mitochondrial) <=> Acetaldehyde (mitochondrial) + NADH (mitochondrial) in the mitochondria. Alcohol dehydrogenase (EC 1.1.1.1), encoded by 1141976 or 1148178 or 1144118 or 1151044 or 1118068 or 42017 or 1155201 or 1106009 or 1129697 or 1114931 or 1145242 or 1104743 or 1129833 or 1148245 or 1147068 or 1178899 or 1144466.
- Acetaldehyde (mitochondrial) + Water (mitochondrial) + NAD+ (mitochondrial) => Acetate (mitochondrial) + NADH (mitochondrial) in the mitochondria. Aldehyde dehydrogenase (NAD+) (EC 1.2.1.5, 1.2.1.3), encoded by 1128261 or 1026385 or 1169480 or 1167075 or 1164901.
- Acetate (mitochondrial) + ATP (mitochondrial) + Coenzyme A => Acetyl coenzyme A + AMP (mitochondrial) + Pyrophosphate (mitochondrial) in the mitochondria. Acetyl-CoA synthase (EC 6.2.1.1), encoded by 1183318.
- Acetyl coenzyme A + Water (mitochondrial) => Acetate (mitochondrial) + Coenzyme A in the mitochondria. Acetyl-CoA hydrolase (EC 3.1.2.1), no gene assigned.
- Acetate (mitochondrial) + Succinyl coenzyme A => Acetyl coenzyme A + Succinate (mitochondrial) in the mitochondria. acyl-CoA: carboxylate CoA-transferase, encoded by 51992.
- 3-Oxoadipyl-CoA + Coenzyme A <=> Acetyl coenzyme A + Succinyl coenzyme A in the mitochondria. 3-ketoacyl-CoA thiolase (EC 2.3.1.16), encoded by 1081360 or 1110193 or 1138152.
- Acetyl coenzyme A + Water (mitochondrial) + 2-Oxoisovalerate (mitochondrial) => Coenzyme A + 2-Isopropylmalic acid (mitochondrial) in the mitochondria. Alpha-isopropylmalate synthase (2-isopropylmalate synthase) (EC 2.3.3.13), encoded by 1147513 or 1178349.
- 2-Isopropylmalic acid (mitochondrial) <=> (2R,3S)-3-isopropylmalate in the mitochondria. 3-isopropylmalate dehydratase (EC 4.2.1.33), encoded by 1161640.
- NAD+ (mitochondrial) + (2R,3S)-3-isopropylmalate <=> NADH (mitochondrial) + 3-Carboxy-4-methyl-2-oxopentanoate (mitochondrial) in the mitochondria. Beta-IPM (isopropylmalate) dehydrogenase (leu2A and leu2B) (EC 1.1.1.85), encoded by 1146884 or 1182723.
- NADH (mitochondrial) + Ubiquinone (mitochondrial) => NAD+ (mitochondrial) + Ubiquinol (mitochondrial) in the mitochondria. Alternative NADH-ubiquinone oxidoreductase (matrix facing) (EC 1.6.5.3), encoded by 1118089 or 1174549.
- 2 Water (mitochondrial) + NAD+ (mitochondrial) + (S)-1-Pyrroline-5-carboxylate (mitochondrial) <=> L-Glutamate (mitochondrial) + NADH (mitochondrial) in the mitochondria. Delta-1-pyrroline-5-carboxylate dehydrogenase (EC 1.5.1.12), encoded by 1165947.
- protein-dihydrolipoyllysine + NAD+ (mitochondrial) <=> H-Protein-lipoyllysine (mitochondrial) + NADH (mitochondrial) in the mitochondria. Glycine dehydrogenase (decarboxylating) / glycine decarboxylase complex (P-subunit), glycine synthase (P-subunit), glycine cleavage system (P-subunit) (EC 1.4.4.2), encoded by 1188375.
- Glycine (mitochondrial) + H-Protein-lipoyllysine (mitochondrial) => Carbon dioxide + H-Protein-S-aminomethyldihydrolipoyllysine (mitochondrial) in the mitochondria. Aminomethyltransferase (2.1.2.10, 1.4.4.2 and 1.8.1.4 lumped), encoded by 1188375 or 1115942.
- H-Protein-S-aminomethyldihydrolipoyllysine (mitochondrial) + Tetrahydrofolate (mitochondrial) <=> protein-dihydrolipoyllysine + 5,10-Methylenetetrahydrofolate (mitochondrial) + Ammonia (mitochondrial) in the mitochondria. Glycine hydroxymethyltransferase/serine hydroxymethyltransferase (EC 2.1.2.1), encoded by 1145629.
- NAD+ (mitochondrial) + L-Proline (mitochondrial) <=> NADH (mitochondrial) + (S)-1-Pyrroline-5-carboxylate (mitochondrial) in the mitochondria. Proline dehydrogenase (EC 1.5.99.8), encoded by 1166216 or 1101119.
- NAD+ (mitochondrial) + NADPH (mitochondrial) <=> NADH (mitochondrial) + NADP+ (mitochondrial) in the mitochondria. NAD(P) transhydrogenase, encoded by 1168383.
- ATP (mitochondrial) + NADH (mitochondrial) => ADP (mitochondrial) + NADPH (mitochondrial) in the mitochondria. NAD kinase (EC 2.7.1.86), encoded by 1147186.
- (S)-2-Aceto-2-hydroxybutanoate (mitochondrial) + NADPH (mitochondrial) <=> (R)-2,3-Dihydroxy-3-methylpentanoate (mitochondrial) + NADP+ (mitochondrial) in the mitochondria. Ketol-acid reductoisomerase (EC 1.1.1.86), encoded by 1123550.
- (R)-2,3-Dihydroxy-3-methylpentanoate (mitochondrial) => Water (mitochondrial) + (S)-3-Methyl-2-oxopentanoate; 3-Methyl-2-oxovaleric acid in the mitochondria. Dihydroxy acid dehydratase (EC 4.2.1.9), encoded by 1108173 or 1150881 or 1187160.
- Coenzyme A + NAD+ (mitochondrial) + (S)-3-Methyl-2-oxopentanoate; 3-Methyl-2-oxovaleric acid => Carbon dioxide + NADH (mitochondrial) + 2-methylbutanoyl-CoA in the mitochondria. Branched-chain alpha-keto acid dehydrogenase (EC 1.2.1.-), encoded by 1154946 and 1143065.
- FAD (mitochondrial) + 2-methylbutanoyl-CoA => FADH2 (mitochondrial) + 2-Methylcrotonoyl-CoA; Tiglyl-CoA in the mitochondria. 2-methylbutyryl-CoA dehydrogenase (EC 1.3.99.-), encoded by 1144962.
- Water (mitochondrial) + 2-Methylcrotonoyl-CoA; Tiglyl-CoA => (2S,3S)-3-hydroxy-2-methylbutanoyl-CoA in the mitochondria. Enoyl-CoA hydratase (EC 4.2.1.17), encoded by 1035270.
- NAD+ (mitochondrial) + (2S,3S)-3-hydroxy-2-methylbutanoyl-CoA => NADH (mitochondrial) + 2-Methylacetoacetyl-CoA in the mitochondria. 3-hydroxy-2-methylbutyryl-CoA dehydrogenase (EC 1.1.1.178), encoded by 1185416.
- Coenzyme A + 2-Methylacetoacetyl-CoA => Acetyl coenzyme A + Propanoyl-CoA in the mitochondria. 2-methylacetoacetyl-CoA thiolase (EC 2.3.1.16), encoded by 1117058.
- Acetyl coenzyme A + Carnitine <=> Coenzyme A + Acetyl-carnitine in the mitochondria. Carnitine O-acetyltransferase (EC 2.3.1.7), encoded by 1133696.
- Acetate (mitochondrial) + Propanoyl-CoA => Acetyl coenzyme A + Propanoate (mitochondrial) in the mitochondria. acyl-CoA: carboxylate CoA-transferase, encoded by 51992.
- ATP (mitochondrial) + Coenzyme A + Propanoate (mitochondrial) => AMP (mitochondrial) + Pyrophosphate (mitochondrial) + Propanoyl-CoA in the mitochondria. Propanoate:CoA ligase (AMP-forming) (EC 6.2.1.17), no gene assigned.
- Water (mitochondrial) + Pyrophosphate (mitochondrial) => 2 Orthophosphate (mitochondrial) in the mitochondria. Inorganic diphosphatase (EC 3.6.1.1), encoded by 1181886.
- Carnitine + Propanoyl-CoA <=> Coenzyme A + Propanoyl-carnitine in the mitochondria. Carnitine O-acetyltransferase (EC 2.3.1.7), no gene assigned.
- Propanoate (mitochondrial) + Succinyl coenzyme A => Propanoyl-CoA + Succinate (mitochondrial) in the mitochondria. acyl-CoA: carboxylate CoA-transferase, encoded by 51992.
- 3-Oxoadipate (mitochondrial) + Succinyl coenzyme A <=> 3-Oxoadipyl-CoA + Succinate (mitochondrial) in the mitochondria. 3-oxoadipate CoA-transferase (EC 2.8.3.6), encoded by 38807 or 1120095.
- FADH2 (mitochondrial) + Ubiquinone (mitochondrial) => FAD (mitochondrial) + Ubiquinol (mitochondrial) in the mitochondria. Electron-transferring-flavoprotein dehydrogenase (EC 1.5.5.1), encoded by 1162749.
- FAD (mitochondrial) + Octadecanoyl-CoA => Octadec-2-enoyl-CoA + FADH2 (mitochondrial) in the mitochondria. Long-chain-acyl-CoA dehydrogenase (EC 1.3.99.13, 1.3.99.3), encoded by 1101910 or 1138072 or 1117050.
- Octadec-2-enoyl-CoA + Water (mitochondrial) => 3-hydroxyoctadecanoyl-CoA in the mitochondria. Enoyl-CoA hydratase (EC 4.2.1.17), encoded by 1084421 or 1035270 or 1030265.
- 3-hydroxyoctadecanoyl-CoA + NAD+ (mitochondrial) => 3-oxooctadecanoyl-CoA + NADH (mitochondrial) in the mitochondria. 3-hydroxyacyl-CoA dehydrogenase (EC 1.1.1.35), encoded by 1030265 or 1158209.
- 3-oxooctadecanoyl-CoA + Coenzyme A => Acetyl coenzyme A + Hexadecanoyl-CoA in the mitochondria. 3-ketoacyl-CoA thiolase (EC 2.3.1.16), encoded by 1081360 or 1110193 or 1138152.
- FAD (mitochondrial) + Hexadecanoyl-CoA => Hexadec-2-enoyl-CoA + FADH2 (mitochondrial) in the mitochondria. Long-chain-acyl-CoA dehydrogenase (EC 1.3.99.13, 1.3.99.3), encoded by 1101910 or 1138072 or 1117050.
- Hexadec-2-enoyl-CoA + Water (mitochondrial) => 3-hydroxyhexadecanoyl-CoA in the mitochondria. Enoyl-CoA hydratase (EC 4.2.1.17), encoded by 1084421 or 1035270 or 1030265.
- 3-hydroxyhexadecanoyl-CoA + NAD+ (mitochondrial) => 3-oxohexadecanoyl-CoA + NADH (mitochondrial) in the mitochondria. 3-hydroxyacyl-CoA dehydrogenase (EC 1.1.1.35), encoded by 1030265 or 1158209.
- 3-oxohexadecanoyl-CoA + Coenzyme A => Acetyl coenzyme A + Tetradecanoyl-CoA in the mitochondria. 3-ketoacyl-CoA thiolase (EC 2.3.1.16), encoded by 1081360 or 1110193 or 1138152.
- FAD (mitochondrial) + Tetradecanoyl-CoA => Tetradec-2-enoyl-CoA + FADH2 (mitochondrial) in the mitochondria. Long-chain-acyl-CoA dehydrogenase (EC 1.3.99.13, 1.3.99.3), encoded by 1101910 or 1138072 or 1117050.
- Tetradec-2-enoyl-CoA + Water (mitochondrial) => 3-hydroxytetradecanoyl-CoA in the mitochondria. Enoyl-CoA hydratase (EC 4.2.1.17), encoded by 1084421 or 1035270 or 1030265.
- 3-hydroxytetradecanoyl-CoA + NAD+ (mitochondrial) => 3-oxotetradecanoyl-CoA + NADH (mitochondrial) in the mitochondria. 3-hydroxyacyl-CoA dehydrogenase (EC 1.1.1.35), encoded by 1030265 or 1158209.
- 3-oxotetradecanoyl-CoA + Coenzyme A => Acetyl coenzyme A + Dodecanoyl-CoA in the mitochondria. 3-ketoacyl-CoA thiolase (EC 2.3.1.16), encoded by 1081360 or 1110193 or 1138152.
- Dodecanoyl-CoA + FAD (mitochondrial) => Dodec-2-enoyl-CoA + FADH2 (mitochondrial) in the mitochondria. Long-chain-acyl-CoA dehydrogenase (EC 1.3.99.13, 1.3.99.3), encoded by 1101910 or 1138072 or 1117050.
- Dodec-2-enoyl-CoA + Water (mitochondrial) => 3-hydroxydodecanoyl-CoA in the mitochondria. Enoyl-CoA hydratase (EC 4.2.1.17), encoded by 1084421 or 1035270 or 1030265.
- 3-hydroxydodecanoyl-CoA + NAD+ (mitochondrial) => 3-oxododecanoyl-CoA + NADH (mitochondrial) in the mitochondria. 3-hydroxyacyl-CoA dehydrogenase (EC 1.1.1.35), encoded by 1030265 or 1189010 or 1158209.
- 3-oxododecanoyl-CoA + Coenzyme A => Acetyl coenzyme A + Decanoyl-CoA in the mitochondria. 3-ketoacyl-CoA thiolase (EC 2.3.1.16), encoded by 1081360 or 1110193 or 1138152.
- Decanoyl-CoA + FAD (mitochondrial) => Dec-2-enoyl-CoA + FADH2 (mitochondrial) in the mitochondria. Long-chain-acyl-CoA dehydrogenase (EC 1.3.99.13, 1.3.99.3), encoded by 1101910 or 1138072 or 1117050.
- Dec-2-enoyl-CoA + Water (mitochondrial) => 3-hydroxydecanoyl-CoA in the mitochondria. Enoyl-CoA hydratase (EC 4.2.1.17), encoded by 1084421 or 1035270 or 1030265.
- 3-hydroxydecanoyl-CoA + NAD+ (mitochondrial) => 3-oxodecanoyl-CoA + NADH (mitochondrial) in the mitochondria. 3-hydroxyacyl-CoA dehydrogenase (EC 1.1.1.35), encoded by 1030265 or 1189010 or 1158209.
- 3-oxodecanoyl-CoA + Coenzyme A => Acetyl coenzyme A + Octanoyl-CoA in the mitochondria. 3-ketoacyl-CoA thiolase (EC 2.3.1.16), encoded by 1081360 or 1110193 or 1138152.
- Octanoyl-CoA + FAD (mitochondrial) => Oct-2-enoyl-CoA + FADH2 (mitochondrial) in the mitochondria. Long-chain-acyl-CoA dehydrogenase (EC 1.3.99.13, 1.3.99.3), encoded by 1101910 or 1138072 or 1117050.
- Oct-2-enoyl-CoA + Water (mitochondrial) => 3-hydroxyoctanoyl-CoA in the mitochondria. Enoyl-CoA hydratase (EC 4.2.1.17), encoded by 1084421 or 1035270 or 1030265.
- 3-hydroxyoctanoyl-CoA + NAD+ (mitochondrial) => 3-oxooctanoyl-CoA + NADH (mitochondrial) in the mitochondria. 3-hydroxyacyl-CoA dehydrogenase (EC 1.1.1.35), encoded by 1030265 or 1158209.
- 3-oxooctanoyl-CoA + Coenzyme A => Acetyl coenzyme A + Hexanoyl-CoA in the mitochondria. 3-ketoacyl-CoA thiolase (EC 2.3.1.16), encoded by 1081360 or 1110193 or 1138152.
- Hexanoyl-CoA + FAD (mitochondrial) => Hex-2-enoyl-CoA + FADH2 (mitochondrial) in the mitochondria. Acyl-CoA dehydrogenase (EC 1.3.99.3), encoded by 1138072 or 1100801.
- Hex-2-enoyl-CoA + Water (mitochondrial) => 3-hydroxyhexanoyl-CoA in the mitochondria. Enoyl-CoA hydratase (EC 4.2.1.17), encoded by 1084421 or 1035270 or 1030265.
- 3-hydroxyhexanoyl-CoA + NAD+ (mitochondrial) => 3-oxohexanoyl-CoA + NADH (mitochondrial) in the mitochondria. 3-hydroxyacyl-CoA dehydrogenase (EC 1.1.1.35), encoded by 1030265 or 1158209.
- 3-oxohexanoyl-CoA + Coenzyme A => Acetyl coenzyme A + Butanoyl-CoA in the mitochondria. 3-ketoacyl-CoA thiolase (EC 2.3.1.16), encoded by 1081360 or 1110193 or 1138152.
- Butanoyl-CoA + FAD (mitochondrial) => But-2-enoyl-CoA + FADH2 (mitochondrial) in the mitochondria. Acyl-CoA dehydrogenase (EC 1.3.99.3), encoded by 1138072 or 1100801.
- But-2-enoyl-CoA + Water (mitochondrial) => 3-hydroxybutanoyl-CoA in the mitochondria. Enoyl-CoA hydratase (EC 4.2.1.17), encoded by 1084421 or 1035270 or 1030265.
- 3-hydroxybutanoyl-CoA + NAD+ (mitochondrial) => Acetoacetyl coenzyme A + NADH (mitochondrial) in the mitochondria. 3-hydroxyacyl-CoA dehydrogenase (EC 1.1.1.35), encoded by 1030265 or 1158209.
- Acetoacetyl coenzyme A + Coenzyme A => 2 Acetyl coenzyme A in the mitochondria. Acetyl-CoA C-acetyltransferase, acetoacetyl-CoA thiolase (EC 2.3.1.9), encoded by 1117058.
- Coenzyme A + O-octanoylcarnitine <=> Octanoyl-CoA + Carnitine in the mitochondria. Carnitine O-acetyltransferase (EC 2.3.1.7), no gene assigned.
- Octanoyl-CoA + Acyl-carrier protein <=> Coenzyme A + Octanoyl-[acyl-carrier protein] in the mitochondria. [ACP]acetyltransferase, no gene assigned.
- Water (mitochondrial) + 2 Sulfur + S-Adenosyl-L-methionine + Octanoyl-[acyl-carrier protein] => L-Methionine + Deoxyadenosine + Acyl-carrier protein + Lipoic acid in the mitochondria. Lipoic acid snythase (EC 2.8.1.8), encoded by 1142558.
- Lipoic acid => Lipoamide (mitochondrial) in the mitochondria. Lipoyl-Transferase, encoded by 1080352.
- Coenzyme A + Pentanoyl-carnitine <=> Pentanoyl-CoA + Carnitine in the mitochondria. Carnitine O-acetyltransferase (EC 2.3.1.7), no gene assigned.
- Pentanoyl-CoA + FAD (mitochondrial) => Pent-2-enoyl-CoA + FADH2 (mitochondrial) in the mitochondria. Acyl-CoA dehydrogenase (EC 1.3.99.3), encoded by 1138072 or 1100801.
- Pent-2-enoyl-CoA + Water (mitochondrial) => 3-hydroxypentanoyl-CoA in the mitochondria. Enoyl-CoA hydratase (EC 4.2.1.17), encoded by 1084421 or 1035270 or 1030265.
- 3-hydroxypentanoyl-CoA + NAD+ (mitochondrial) => 3-oxopentanoyl-CoA + NADH (mitochondrial) in the mitochondria. 3-hydroxyacyl-CoA dehydrogenase (EC 1.1.1.35), encoded by 1030265 or 1158209.
- 3-oxopentanoyl-CoA + Coenzyme A => Acetyl coenzyme A + Propanoyl-CoA in the mitochondria. 3-ketoacyl-CoA thiolase (EC 2.3.1.16), encoded by 1081360 or 1110193 or 1138152.
- FAD (mitochondrial) + Heptadecanoyl-CoA => Heptadec-2-enoyl-CoA + FADH2 (mitochondrial) in the mitochondria. Long-chain-acyl-CoA dehydrogenase (EC 1.3.99.13, 1.3.99.3), encoded by 1101910 or 1138072 or 1117050.
- Heptadec-2-enoyl-CoA + Water (mitochondrial) => 3-hydroxyheptadecanoyl-CoA in the mitochondria. Enoyl-CoA hydratase (EC 4.2.1.17), encoded by 1084421 or 1035270 or 1030265.
- 3-hydroxyheptadecanoyl-CoA + NAD+ (mitochondrial) => 3-oxoheptadecanoyl-CoA + NADH (mitochondrial) in the mitochondria. 3-hydroxyacyl-CoA dehydrogenase (EC 1.1.1.35), encoded by 1030265 or 1158209.
- 3-oxoheptadecanoyl-CoA + Coenzyme A => Acetyl coenzyme A + Pentadecanoyl-CoA in the mitochondria. 3-ketoacyl-CoA thiolase (EC 2.3.1.16), encoded by 1081360 or 1110193 or 1138152.
- FAD (mitochondrial) + Pentadecanoyl-CoA => Pentadec-2-enoyl-CoA + FADH2 (mitochondrial) in the mitochondria. Long-chain-acyl-CoA dehydrogenase (EC 1.3.99.13, 1.3.99.3), encoded by 1101910 or 1138072 or 1117050.
- Pentadec-2-enoyl-CoA + Water (mitochondrial) => 3-hydroxypentadecanoyl-CoA in the mitochondria. Enoyl-CoA hydratase (EC 4.2.1.17), encoded by 1084421 or 1035270 or 1030265.
- 3-hydroxypentadecanoyl-CoA + NAD+ (mitochondrial) => 3-oxopentadecanoyl-CoA + NADH (mitochondrial) in the mitochondria. 3-hydroxyacyl-CoA dehydrogenase (EC 1.1.1.35), encoded by 1030265 or 1158209.
- 3-oxopentadecanoyl-CoA + Coenzyme A => Acetyl coenzyme A + Tridecanoyl-CoA in the mitochondria. 3-ketoacyl-CoA thiolase (EC 2.3.1.16), encoded by 1081360 or 1110193 or 1138152.
- Tridecanoyl-CoA + FAD (mitochondrial) => Tridec-2-enoyl-CoA + FADH2 (mitochondrial) in the mitochondria. Long-chain-acyl-CoA dehydrogenase (EC 1.3.99.13, 1.3.99.3), encoded by 1101910 or 1138072 or 1117050.
- Tridec-2-enoyl-CoA + Water (mitochondrial) => 3-hydroxytridecanoyl-CoA in the mitochondria. Enoyl-CoA hydratase (EC 4.2.1.17), encoded by 1084421 or 1035270 or 1030265.
- 3-hydroxytridecanoyl-CoA + NAD+ (mitochondrial) => 3-oxotridecanoyl-CoA + NADH (mitochondrial) in the mitochondria. 3-hydroxyacyl-CoA dehydrogenase (EC 1.1.1.35), encoded by 1030265 or 1158209.
- 3-oxotridecanoyl-CoA + Coenzyme A => Acetyl coenzyme A + Undecanoyl-CoA in the mitochondria. 3-ketoacyl-CoA thiolase (EC 2.3.1.16), encoded by 1081360 or 1110193 or 1138152.
- Undecanoyl-CoA + FAD (mitochondrial) => Undec-2-enoyl-CoA + FADH2 (mitochondrial) in the mitochondria. Long-chain-acyl-CoA dehydrogenase (EC 1.3.99.13, 1.3.99.3), encoded by 1101910 or 1138072 or 1117050.
- Undec-2-enoyl-CoA + Water (mitochondrial) => 3-hydroxyundecanoyl-CoA in the mitochondria. Enoyl-CoA hydratase (EC 4.2.1.17), encoded by 1084421 or 1035270 or 1030265.
- 3-hydroxyundecanoyl-CoA + NAD+ (mitochondrial) => 3-oxoundecanoyl-CoA + NADH (mitochondrial) in the mitochondria. 3-hydroxyacyl-CoA dehydrogenase (EC 1.1.1.35), encoded by 1030265 or 1158209.
- 3-oxoundecanoyl-CoA + Coenzyme A => Acetyl coenzyme A + Nonanoyl-CoA (mitochondrial) in the mitochondria. 3-ketoacyl-CoA thiolase (EC 2.3.1.16), encoded by 1081360 or 1110193 or 1138152.
- Nonanoyl-CoA (mitochondrial) + FAD (mitochondrial) => Non-2-enoyl-CoA + FADH2 (mitochondrial) in the mitochondria. Acyl-CoA dehydrogenase (EC 1.3.99.3), encoded by 1138072 or 1100801.
- Non-2-enoyl-CoA + Water (mitochondrial) => 3-hydroxynonanoyl-CoA in the mitochondria. Enoyl-CoA hydratase (EC 4.2.1.17), encoded by 1084421 or 1035270 or 1030265.
- 3-hydroxynonanoyl-CoA + NAD+ (mitochondrial) => 3-oxononanoyl-CoA + NADH (mitochondrial) in the mitochondria. 3-hydroxyacyl-CoA dehydrogenase (EC 1.1.1.35), encoded by 1030265 or 1158209.
- 3-oxononanoyl-CoA + Coenzyme A => Acetyl coenzyme A + Heptanoyl-CoA + 6 Proton in the mitochondria. 3-ketoacyl-CoA thiolase (EC 2.3.1.16), encoded by 1081360 or 1110193 or 1138152.
- Heptanoyl-CoA + FAD (mitochondrial) => Hept-2-enoyl-CoA + FADH2 (mitochondrial) in the mitochondria. Acyl-CoA dehydrogenase (EC 1.3.99.3), encoded by 1138072 or 1100801.
- Hept-2-enoyl-CoA + Water (mitochondrial) => 3-hydroxyheptanoyl-CoA in the mitochondria. Enoyl-CoA hydratase (EC 4.2.1.17), encoded by 1084421 or 1035270 or 1030265.
- 3-hydroxyheptanoyl-CoA + NAD+ (mitochondrial) => 3-oxoheptanoyl-CoA + NADH (mitochondrial) in the mitochondria. 3-hydroxyacyl-CoA dehydrogenase (EC 1.1.1.35), encoded by 1030265 or 1158209.
- 3-oxoheptanoyl-CoA + Coenzyme A + 6 Proton => Acetyl coenzyme A + Pentanoyl-CoA in the mitochondria. 3-ketoacyl-CoA thiolase (EC 2.3.1.16), encoded by 1081360 or 1110193 or 1138152.
- FAD (mitochondrial) + 3-methylbutanoyl-CoA; isovaleryl-CoA => FADH2 (mitochondrial) + 3-Methylcrotonyl-CoA; 3-methylbut-2-enoyl-CoA in the mitochondria. Isovaleryl-CoA dehydrogenase (EC 1.3.8.4), encoded by 1104724.
- ATP (mitochondrial) + Carbon dioxide + Water (mitochondrial) + 3-Methylcrotonyl-CoA; 3-methylbut-2-enoyl-CoA => ADP (mitochondrial) + Orthophosphate (mitochondrial) + trans-3-methylglutaconyl-CoA in the mitochondria. 3-methylcrotonyl-CoA carboxylase (EC 6.4.1.4), encoded by 43841 and 1146785.
- Water (mitochondrial) + trans-3-methylglutaconyl-CoA => (3S)-3-hydroxy-3-methylglutaryl-CoA in the mitochondria. Methylglutaconyl-CoA hydratase (EC 4.2.1.18), encoded by 1084421.
- (3S)-3-hydroxy-3-methylglutaryl-CoA => Acetyl coenzyme A + Acetoacetate in the mitochondria. Hydroxymethylglutaryl-CoA lyase (EC 4.1.3.4), encoded by 1116370.
- ATP (mitochondrial) + Coenzyme A + Acetoacetate => Acetoacetyl coenzyme A + ADP (mitochondrial) + Orthophosphate (mitochondrial) in the mitochondria. Short-chain acyl-CoA synthetase, no gene assigned.
- FAD (mitochondrial) + Isobutyryl-CoA => FADH2 (mitochondrial) + Methacrylyl-CoA in the mitochondria. Isobutyryl-CoA dehydrogenase (EC 1.3.99.-), encoded by 1144962.
- Water (mitochondrial) + Methacrylyl-CoA => (S)-3-hydroxyisobutyryl-CoA in the mitochondria. Enoyl-CoA hydratase, encoded by 1035270.
- Water (mitochondrial) + (S)-3-hydroxyisobutyryl-CoA => Coenzyme A + 3-hydroxyisobutyric acid in the mitochondria. 3-hydroxyisobutyryl-CoA hydrolase (EC 3.1.2.20), encoded by 1121726.
- NAD+ (mitochondrial) + 3-hydroxyisobutyric acid => NADH (mitochondrial) + 2-methyl-3-oxopropanoic acid; (S)-methylmalonaldehydic acid in the mitochondria. 3-hydroxyisobutyrate dehydrogenase (EC 1.1.1.31), encoded by 1144773.
- Coenzyme A + NAD+ (mitochondrial) + 2-methyl-3-oxopropanoic acid; (S)-methylmalonaldehydic acid => Carbon dioxide + NADH (mitochondrial) + Propanoyl-CoA in the mitochondria. Methylmalonate-semialdehyde dehydrogenase (CoA acylating) (EC 1.2.1.27), encoded by 1187768.
- 3 Coenzyme A + 3 FAD (mitochondrial) + 3 Water (mitochondrial) + 3 NAD+ (mitochondrial) + Octadecenoyl-CoA => 3 Acetyl coenzyme A + Dodec-2-enoyl-CoA + 3 FADH2 (mitochondrial) + 3 NADH (mitochondrial) in the mitochondria. 3 cycles of beta oxidation + isomerization, no gene assigned.
- 7 Coenzyme A + 7 FAD (mitochondrial) + 9 Water (mitochondrial) + 9 NAD+ (mitochondrial) + Octadecadienoyl-CoA => Acetoacetyl coenzyme A + 7 Acetyl coenzyme A + 7 FADH2 (mitochondrial) + 9 NADH (mitochondrial) in the mitochondria. Lumped beta oxidation for unsaturated fatty acid, no gene assigned.
- 7 Coenzyme A + 6 FAD (mitochondrial) + 9 Water (mitochondrial) + 9 NAD+ (mitochondrial) + Octadecatrienoyl-CoA => Acetoacetyl coenzyme A + 7 Acetyl coenzyme A + 6 FADH2 (mitochondrial) + 9 NADH (mitochondrial) in the mitochondria. Lumped beta oxidation for unsaturated fatty acid, no gene assigned.
- 7 Coenzyme A + 6 FAD (mitochondrial) + 8 Water (mitochondrial) + 8 NAD+ (mitochondrial) + Heptadecenoyl-CoA => 7 Acetyl coenzyme A + 6 FADH2 (mitochondrial) + 8 NADH (mitochondrial) + Propanoyl-CoA in the mitochondria. Lumped beta oxidation for unsaturated fatty acid, no gene assigned.
- 6 Coenzyme A + 6 FAD (mitochondrial) + 8 Water (mitochondrial) + 8 NAD+ (mitochondrial) + Hexadecadienoyl-CoA => Acetoacetyl coenzyme A + 6 Acetyl coenzyme A + 6 FADH2 (mitochondrial) + 8 NADH (mitochondrial) in the mitochondria. Lumped beta oxidation for unsaturated fatty acid, no gene assigned.
- 6 Coenzyme A + 7 FAD (mitochondrial) + 8 Water (mitochondrial) + 8 NAD+ (mitochondrial) + Hexadecenoyl-CoA => Acetoacetyl coenzyme A + 6 Acetyl coenzyme A + 7 FADH2 (mitochondrial) + 8 NADH (mitochondrial) in the mitochondria. Lumped beta oxidation for unsaturated fatty acid, no gene assigned.
- 5 Coenzyme A + 6 FAD (mitochondrial) + 7 Water (mitochondrial) + 7 NAD+ (mitochondrial) + Tetradecenoyl-CoA => Acetoacetyl coenzyme A + 5 Acetyl coenzyme A + 6 FADH2 (mitochondrial) + 7 NADH (mitochondrial) in the mitochondria. Lumped beta oxidation for unsaturated fatty acid, no gene assigned.
- ADP [cytoplasm] + ATP (mitochondrial) [mitochondria] + Proton (energy metabolism) [cytoplasm] + Water (mitochondrial) [mitochondria] + Orthophosphate [cytoplasm] => ADP (mitochondrial) [mitochondria] + ATP [cytoplasm] + Proton (mitochondrial) (energy metabolism) [mitochondria] + Water [cytoplasm] + Orthophosphate (mitochondrial) [mitochondria]. ADP/ATP translocase, encoded by 1146094.
- (R)-2-Hydroxybutane-1,2,4-tricarboxylate (mitochondrial) <=> Water (mitochondrial) + (Z)-But-1-ene-1,2,4-tricarboxylate (mitochondrial) in the mitochondria. 2-methylcitrate dehydratase (EC 4.2.1.79), encoded by 1143395 or 1121016.
- L-Glutamate 5-semialdehyde (mitochondrial) <=> Water (mitochondrial) + (S)-1-Pyrroline-5-carboxylate (mitochondrial) in the mitochondria. Non enzymatic reaction, no gene assigned.
- NADPH (mitochondrial) + Oxidized thioredoxin (mitochondrial) => NADP+ (mitochondrial) + Reduced thioredoxin (mitochondrial) in the mitochondria. Thioredoxin reductase (EC 1.8.1.9), encoded by 1143782.
- NADPH (mitochondrial) + Oxidized glutathione => NADP+ (mitochondrial) + 2 Glutathione in the mitochondria. Glutathione-disulfide reductase (EC 1.8.1.7), encoded by 1094711.
- Coenzyme A + NAD+ (mitochondrial) + 2-Oxoisovalerate (mitochondrial) => Carbon dioxide + NADH (mitochondrial) + Isobutyryl-CoA in the mitochondria. Branched-chain alpha-keto acid dehydrogenase (EC 1.2.4.4), encoded by 1154946 and 1143065.
- Coenzyme A + NAD+ (mitochondrial) + 4-Methyl-2-oxopentanoate => Carbon dioxide + NADH (mitochondrial) + 3-methylbutanoyl-CoA; isovaleryl-CoA in the mitochondria. Branched-chain alpha-keto acid dehydrogenase (EC 1.2.1.25), encoded by 1154946 and 1143065.
- NAD+ (mitochondrial) + (S)-2-hydroxyglutaric acid => 2-Oxoglutarate (mitochondrial) + NADH (mitochondrial) in the mitochondria. L-2-hydroxyglutarate dehydrogenase (EC 1.1.99.2), encoded by 1166483.
- ATP (mitochondrial) + NAD+ (mitochondrial) => ADP (mitochondrial) + NADP+ (mitochondrial) in the mitochondria. NAD kinase (EC 2.7.1.23), encoded by 1147186.
- 3-Carboxy-4-methyl-2-oxopentanoate (mitochondrial) => Carbon dioxide + 4-Methyl-2-oxopentanoate in the mitochondria. Decarboxylation of 3-Carboxy-4-methyl-2-oxopentanoate, no gene assigned.
- Glycine (mitochondrial) + Succinyl coenzyme A => Carbon dioxide + Coenzyme A + 5-aminolevulinic acid in the mitochondria. 5-aminolevulinic acid synthase, encoded by 1105220.
- 2-Oxobutanoate (mitochondrial) + Pyruvate (mitochondrial) => (S)-2-Aceto-2-hydroxybutanoate (mitochondrial) + Carbon dioxide in the mitochondria. Acetolactate synthase (EC 2.2.1.6), encoded by 1174283 or 1176790.
- Isocitrate (mitochondrial) => Glyoxylate (extracellular) + Succinate (mitochondrial) in the mitochondria. Isocitrate lyase (EC 4.1.3.1), encoded by 1099701.
- ATP (mitochondrial) + Citrate (mitochondrial) + Coenzyme A => Acetyl coenzyme A + ADP (mitochondrial) + Oxaloacetate (mitochondrial) + Orthophosphate (mitochondrial) in the mitochondria. ATP:citrate oxaloacetate-lyase ((pro-3S)-CH2COO- ->acetyl-CoA) (ATP-dephosphorylating) subunit 2 (EC 2.3.3.8), no gene assigned. Closed in the default model.
- Citrate (mitochondrial) => Acetate (mitochondrial) + Oxaloacetate (mitochondrial) in the mitochondria. Mitochondrial citrate lyase (EC 4.1.3.6), encoded by 1086134.
- 2-Dehydropantoate + NADPH <=> NADP+ + (R)-Pantoate in the cytoplasm. Ketopantoate reductase (2-dehydropantoate 2-reductase) (EC 1.1.1.169), encoded by 1153588 or 1184356 or 1156003.
- 8-Amino-7-oxononanoate; KAPA + S-Adenosyl-L-methionine => 7,8-diaminononanoate; DAPA + S-Adenosyl-4-methylthio-2-oxobutanoate in the mitochondria. adenosyl:methionine-8-amino-7-oxononanoate aminotransferase (EC 2.6.1.62), encoded by 1185150.
- ATP (mitochondrial) + Carbon dioxide + 7,8-diaminononanoate; DAPA => ADP (mitochondrial) + Orthophosphate (mitochondrial) + Dethiobiotin in the mitochondria. dethiobiotin synthetase (EC 6.3.3.3), encoded by 1185150.
- 2 Proton + Dethiobiotin + Sulfur + 2 S-Adenosyl-L-methionine => Biotin + 2 L-Methionine + 2 Deoxyadenosine in the mitochondria. Biotin synthase (EC 2.8.1.6), encoded by 1123869.
- NAD+ + Tartrate <=> NADH + Oxaloglycolate in the cytoplasm. Tartrate dehydrogenase (EC 1.1.1.93), encoded by 1183468.
- NADPH + Oxaloglycolate => Carbon dioxide + D-Glycerate + NADP+ in the cytoplasm. Oxaloglycolate reductase (EC 1.1.1.92), no gene assigned.
- ATP + D-Glycerate => 3-Phospho-D-glycerate + ADP in the cytoplasm. glycerate 3-kinase (EC 2.7.1.31), encoded by 1170889.
- L-Arabitol + NADP+ <=> L-Arabinose + NADPH in the cytoplasm. L-arabinose reductase (EC 1.1.1.21), encoded by 1183555 or 1146906 or 1179575.
- L-Arabinose <=> beta-L-Arabinose in the cytoplasm. aldose-1-epimerase (EC 5.1.3.3), encoded by 1106635.